A KEGG organism pathway
Organism: Dichomitus squalens (Eukaryotes > Fungi > Basidiomycetes > Agaricomycetes)
Derived from the reference map by orthology, which does not show that the pathway is active here.

[Genes]
- DICSQDRAFT_156388: ku70-like protein [K10884]
- DICSQDRAFT_66354: SPOC domain-like protein [K10885]
- DICSQDRAFT_160484: hypothetical protein [K10887; EC 3.1.-.-]
- DICSQDRAFT_81457: DNA ligase 4 [K10777; EC 6.5.1.1]
- DICSQDRAFT_153372: hypothetical protein [K10777; EC 6.5.1.1]
- DICSQDRAFT_83114: hypothetical protein [K10866; EC 3.6.-.-]
- DICSQDRAFT_108503: DNA repair exonuclease [K10865]
- DICSQDRAFT_60488: hypothetical protein [K10981; EC 2.7.7.7]
- DICSQDRAFT_82849: PIN domain-like protein [K04799; EC 3.1.-.-]
- DICSQDRAFT_163166: PIN domain-like protein [K04799; EC 3.1.-.-]

The pathway described above: Non-homologous end-joining - Dichomitus squalens
KEGG pathway dsq03450
Class: Genetic Information Processing > Replication and repair
